XMP biosynthesis via salvage pathway in Schleiferilactobacillus shenzhenensis LY-73

Class: Purine metabolism. Proteins placed by automatic annotation (unreviewed entries).

Sub-pathway: XMP from xanthine
Step 1 of 1: xanthine phosphoribosyltransferase (EC 2.4.2.22). Genes: xpt (L248_1479, U4THB7)
  XMP + diphosphate = xanthine + 5-phospho-alpha-D-ribose 1-diphosphate [RHEA:10800]
